MapMan bin: Cytoskeleton organisation > microtubular network > Kinesin microtubule-based motor protein activities
Species: Lotus japonicus
Database: MapMan bin assignment (PLAZA 5.0)
Identifier: 20.1.3
Parent bin: Cytoskeleton organisation > microtubular network
Child terms with annotated genes: Cytoskeleton organisation > microtubular network > Kinesin microtubule-based motor protein activities > motor protein (Kinesin-1) (1); Cytoskeleton organisation > microtubular network > Kinesin microtubule-based motor protein activities > motor protein (Kinesin-12) (6); Cytoskeleton organisation > microtubular network > Kinesin microtubule-based motor protein activities > motor protein (Kinesin-13) (5); Cytoskeleton organisation > microtubular network > Kinesin microtubule-based motor protein activities > motor protein (Kinesin-14) (22); Cytoskeleton organisation > microtubular network > Kinesin microtubule-based motor protein activities > motor protein (Kinesin-U) (2); Cytoskeleton organisation > microtubular network > Kinesin microtubule-based motor protein activities > motor protein (Kinesin-4) (5); Cytoskeleton organisation > microtubular network > Kinesin microtubule-based motor protein activities > motor protein (Kinesin-5) (3); Cytoskeleton organisation > microtubular network > Kinesin microtubule-based motor protein activities > motor protein (Kinesin-6) (2); Cytoskeleton organisation > microtubular network > Kinesin microtubule-based motor protein activities > motor protein (Kinesin-7) (13); Cytoskeleton organisation > microtubular network > Kinesin microtubule-based motor protein activities > motor protein (Kinesin-8) (2); Cytoskeleton organisation > microtubular network > Kinesin microtubule-based motor protein activities > motor protein (Kinesin-10) (3)

Cytoskeleton organisation > microtubular network > Kinesin microtubule-based motor protein activities > motor protein (Kinesin-1) (1):
- Lj1g0019134

Cytoskeleton organisation > microtubular network > Kinesin microtubule-based motor protein activities > motor protein (Kinesin-12) (6):
- Lj4g0019708
- Lj6g0004106
- LjContig00272g0002350
- Lj4g0009019
- Lj4g0020986
- Lj6g0024743

Cytoskeleton organisation > microtubular network > Kinesin microtubule-based motor protein activities > motor protein (Kinesin-13) (5):
Lj3g0022075 Lj3g0003454 Lj6g0012982 Lj6g0021006 Lj2g0021843

Cytoskeleton organisation > microtubular network > Kinesin microtubule-based motor protein activities > motor protein (Kinesin-14) (22):
Lj1g0001479 Lj1g0002894 Lj1g0016759 Lj1g0022354 Lj1g0025747 Lj2g0007574 Lj2g0018682 Lj2g0025271 Lj3g0002870 Lj3g0018650 Lj3g0020976 Lj4g0000360 Lj4g0002174 Lj4g0003055 Lj4g0020235 Lj4g0027101 Lj5g0018025 Lj5g0021671 Lj5g0028077 Lj6g0000863 Lj6g0023738 LjContig00081g0013445

Cytoskeleton organisation > microtubular network > Kinesin microtubule-based motor protein activities > motor protein (Kinesin-U) (2):
- Lj1g0025753
- Lj2g0001163

Cytoskeleton organisation > microtubular network > Kinesin microtubule-based motor protein activities > motor protein (Kinesin-4) (5):
Lj1g0007334, Lj1g0007620, Lj4g0015171, Lj5g0000299, LjContig00408g0023522

Cytoskeleton organisation > microtubular network > Kinesin microtubule-based motor protein activities > motor protein (Kinesin-5) (3):
Lj3g0021793 Lj5g0001196 Lj5g0005745

Cytoskeleton organisation > microtubular network > Kinesin microtubule-based motor protein activities > motor protein (Kinesin-6) (2):
Lj6g0018015 Lj1g0021590

Cytoskeleton organisation > microtubular network > Kinesin microtubule-based motor protein activities > motor protein (Kinesin-7) (13):
Lj3g0019992, Lj2g0001012, Lj1g0023355, Lj4g0008815, Lj5g0004487, Lj1g0006393, Lj1g0000591, Lj2g0024066, Lj3g0011348, Lj5g0010376, Lj1g0010273, Lj4g0024891, Lj1g0010711

Cytoskeleton organisation > microtubular network > Kinesin microtubule-based motor protein activities > motor protein (Kinesin-8) (2):
- Lj1g0024061
- Lj4g0001646

Cytoskeleton organisation > microtubular network > Kinesin microtubule-based motor protein activities > motor protein (Kinesin-10) (3):
- Lj2g0024658
- Lj1g0007854
- Lj5g0000033
